Organism: Hordeum vulgare
Source: MapMan bin assignment (PLAZA 5.0)

Genes assigned to this bin (1):
- Horvu_MOREX_3H01G196300

MapMan bin: Coenzyme metabolism > coenzyme A biosynthesis > pantothenate biosynthesis > ketopantoate hydroxymethyltransferase
Identifier: 7.4.1.1
Parent bin: Coenzyme metabolism > coenzyme A biosynthesis > pantothenate biosynthesis
